# Peroxisome - Halobacillus amylolyticus
KEGG pathway hamy04146
Organism: Halobacillus amylolyticus (Prokaryotes > Bacteria > Bacilli > Halobacillus)
Derived from the reference map by orthology, which does not show that the pathway is active here.
Class: Cellular Processes > Transport and catabolism

Peroxisomes are essential organelles that play a key role in redox signalling and lipid homeostasis. They contribute to many crucial metabolic processes such as fatty acid oxidation, biosynthesis of ether lipids and free radical detoxification. The biogenesis of peroxisomes starts with the early peroxins PEX3, PEX16 and PEX19 and proceeds via several steps. The import of membrane proteins into peroxisomes needs PEX19 for recognition, targeting and insertion via docking at PEX3. Matrix proteins in the cytosol are recognized by peroxisomal targeting signals (PTS) and transported to the docking complex at the peroxisomal membrane. Peroxisomes' deficiencies lead to severe and often fatal inherited peroxisomal disorders (PD). PDs are usually classified in two groups. The first group is disorders of peroxisome biogenesis which include Zellweger syndrome, and the second group is single peroxisomal enzyme deficiencies.

## Genes
- MUO15_20450: CoA transferase [K01796; EC 5.1.99.4]
- MUO15_00105: AMP-binding protein [K01897; EC 6.2.1.3]
- MUO15_06775: fatty acid--CoA ligase family protein [K01897; EC 6.2.1.3]
- MUO15_10950: long-chain fatty acid--CoA ligase [K01897; EC 6.2.1.3]
- MUO15_12825: AMP-binding protein [K01897; EC 6.2.1.3]
- MUO15_18160: long-chain fatty acid--CoA ligase [K01897; EC 6.2.1.3]
- icd (MUO15_20765): NADP-dependent isocitrate dehydrogenase [K00031; EC 1.1.1.42]
- MUO15_03425: hydroxymethylglutaryl-CoA lyase [K01640; EC 4.1.3.4]
- MUO15_08955: hydroxymethylglutaryl-CoA lyase [K01640; EC 4.1.3.4]
- MUO15_10835: hydroxymethylglutaryl-CoA lyase [K01640; EC 4.1.3.4]
- MUO15_03745: catalase [K03781; EC 1.11.1.6]
- MUO15_08385: catalase [K03781; EC 1.11.1.6]
- katA (MUO15_12270): catalase KatA [K03781; EC 1.11.1.6]
- MUO15_14915: catalase [K03781; EC 1.11.1.6]
- MUO15_03185: superoxide dismutase family protein [K04565; EC 1.15.1.1]
- MUO15_20140: superoxide dismutase family protein [K04565; EC 1.15.1.1]
- MUO15_01840: superoxide dismutase [K04564; EC 1.15.1.1]
- MUO15_09475: superoxide dismutase [K04564; EC 1.15.1.1]
